1-deoxy-D-xylulose 5-phosphate biosynthesis in Agromyces cerinus subsp. cerinus

Class: Metabolic intermediate biosynthesis. Proteins placed by automatic annotation (unreviewed entries).

Sub-pathway: 1-deoxy-D-xylulose 5-phosphate from D-glyceraldehyde 3-phosphate and pyruvate
Step 1 of 1: 1-deoxy-D-xylulose-5-phosphate synthase (EC 2.2.1.7). Genes: dxs (SAMN05443544_0658, A0A1N6DS78)
  D-glyceraldehyde 3-phosphate + pyruvate + H(+) = 1-deoxy-D-xylulose 5-phosphate + CO2 [RHEA:12605]
